A KEGG organism pathway
Organism: Bartonella henselae Houston-1 (Prokaryotes > Bacteria > Alphaproteobacteria > Bartonella)
Derived from the reference map by orthology, which does not show that the pathway is active here.

[Reaction sequence 1]
Step 1: D-Fructose 6-phosphate => D-Glucosamine 6-phosphate. L-Glutamine + D-Fructose 6-phosphate <=> L-Glutamate + D-Glucosamine 6-phosphate (R00768, EC 2.6.1.16). Catalysed by glutamine---fructose-6-phosphate transaminase (isomerizing): glmS (BH09920).
Step 2: D-Glucosamine 6-phosphate <=> alpha-D-Glucosamine 1-phosphate. alpha-D-Glucosamine 1-phosphate <=> D-Glucosamine 6-phosphate (R02060, EC 5.4.2.10). Catalysed by phosphoglucosamine mutase: mrsA (BH14740).
Step 3: alpha-D-Glucosamine 1-phosphate => N-Acetyl-alpha-D-glucosamine 1-phosphate. Acetyl-CoA + alpha-D-Glucosamine 1-phosphate <=> CoA + N-Acetyl-alpha-D-glucosamine 1-phosphate (R05332, EC 2.3.1.157). Catalysed by bifunctional UDP-N-acetylglucosamine pyrophosphorylase / glucosamine-1-phosphate N-acetyltransferase: glmU (BH09930).
Step 4: N-Acetyl-alpha-D-glucosamine 1-phosphate => UDP-N-acetyl-alpha-D-glucosamine. UTP + N-Acetyl-alpha-D-glucosamine 1-phosphate <=> Diphosphate + UDP-N-acetyl-alpha-D-glucosamine (R00416, EC 2.7.7.23). Catalysed by bifunctional UDP-N-acetylglucosamine pyrophosphorylase / glucosamine-1-phosphate N-acetyltransferase: glmU.
Step 5: UDP-N-acetyl-alpha-D-glucosamine => UDP-N-acetyl-3-(1-carboxyvinyl)-D-glucosamine. Phosphoenolpyruvate + UDP-N-acetyl-alpha-D-glucosamine <=> UDP-N-acetyl-3-(1-carboxyvinyl)-D-glucosamine + Orthophosphate (R00660, EC 2.5.1.7). Catalysed by UDP-N-acetylglucosamine 1-carboxyvinyltransferase: murA (BH14420).
Step 6: UDP-N-acetyl-3-(1-carboxyvinyl)-D-glucosamine => UDP-N-acetylmuramate. UDP-N-acetylmuramate + NAD+ <=> UDP-N-acetyl-3-(1-carboxyvinyl)-D-glucosamine + NADH + H+ (R03191, EC 1.3.1.98). Catalysed by UDP-N-acetylmuramate dehydrogenase: murB (BH11220). Alternatively: UDP-N-acetylmuramate + NADP+ <=> UDP-N-acetyl-3-(1-carboxyvinyl)-D-glucosamine + NADPH + H+ (R03192, EC 1.3.1.98). Catalysed by UDP-N-acetylmuramate dehydrogenase: murB.

[Reaction sequence 2 (genes listed for only part of it)]
Step 1: alpha-D-Glucose => alpha-D-Glucose 6-phosphate. Reaction R01786 or R02189. No gene is listed for this step.
Step 2: alpha-D-Glucose 6-phosphate <=> D-Glucose 1-phosphate. D-Glucose 1-phosphate <=> alpha-D-Glucose 6-phosphate (R00959, EC 5.4.2.2). Catalysed by phosphoglucomutase: pgm (BH13570).
Step 3: D-Glucose 1-phosphate <=> UDP-glucose. UTP + D-Glucose 1-phosphate <=> Diphosphate + UDP-glucose (R00289, EC 2.7.7.9). Catalysed by UTP--glucose-1-phosphate uridylyltransferase: galU (BH01750).

[Further reactions]
* alpha-D-Glucose 6-phosphate <=> beta-D-Fructose 6-phosphate (R02740, EC 5.3.1.9). Catalysed by glucose-6-phosphate isomerase: gpi (BH01370).
* alpha-D-Glucose 6-phosphate <=> D-Fructose 6-phosphate (R13199, EC 5.3.1.9). Catalysed by glucose-6-phosphate isomerase: gpi.
* D-Mannose => D-Mannose 6-phosphate. Protein N(pi)-phospho-L-histidine + D-Mannose <=> Protein histidine + D-Mannose 6-phosphate (R02630, EC 2.7.1.191). Catalysed by mannose PTS system EIIA component: BH00590.

Name of this pathway: Amino sugar and nucleotide sugar metabolism - Bartonella henselae Houston-1
KEGG pathway bhe00520
Class: Metabolism > Glycan biosynthesis and metabolism

[Modules complete in this genome]
* UDP-GlcNAc biosynthesis, prokaryotes, Fru-6P => UDP-GlcNAc (M00909)
* UDP-MurNAc biosynthesis, Fru-6P => UDP-MurNAc (M00995)
